Organism: Anthoceros agrestis
Source: MapMan bin assignment (PLAZA 5.0)

Genes assigned to this bin (4):
AagrBONN_evm.TU.Sc2ySwM_117.4120, AagrBONN_evm.TU.Sc2ySwM_228.711, AagrBONN_evm.TU.Sc2ySwM_228.712, AagrBONN_evm.TU.Sc2ySwM_368.2518

MapMan bin: Protein homeostasis > proteolysis > metallopeptidase activities > aminopeptidase activities > M20-class IAA-amino acid hydrolase
Identifier: 19.4.5.6.6
Parent bin: Protein homeostasis > proteolysis > metallopeptidase activities > aminopeptidase activities
